Organism: Candolleomyces aberdarensis. Proteins placed by automatic annotation (unreviewed entries).

Sub-pathway: CDP-diacylglycerol from sn-glycerol 3-phosphate
Step 3 of 3: phosphatidate cytidylyltransferase (EC 2.7.7.41). Genes: EST38_g877 (A0A4Q2DYK4)
  a 1,2-diacyl-sn-glycero-3-phosphate + CTP + H(+) = a CDP-1,2-diacyl-sn-glycerol + diphosphate [RHEA:16229]

Not placed at a step:
Other members. Genes: EST38_g519 (A0A4Q2DX84), EST38_g518 (A0A4Q2DZB7)

Pathway: CDP-diacylglycerol biosynthesis (phospholipid metabolism) in Candolleomyces aberdarensis.
